Ubiquinone biosynthesis in Fluviibacter phosphoraccumulans

Class: Cofactor biosynthesis. Proteins placed by automatic annotation (unreviewed entries).

Member: 4-hydroxybenzoate polyprenyltransferase (EC 2.5.1.39). Genes: ubiA (ICHIAU1_03740, A0A679HWG3)
  all-trans-octaprenyl diphosphate + 4-hydroxybenzoate = 4-hydroxy-3-(all-trans-octaprenyl)benzoate + diphosphate [RHEA:27782]
Member: 2-methoxy-6-polyprenyl-1,4-benzoquinol methylase (EC 2.1.1.201); demethylmenaquinone methyltransferase (EC 2.1.1.163). Genes: ubiE (ICHIAU1_05470, A0A679HZX9)
  a 2-methoxy-6-(all-trans-polyprenyl)benzene-1,4-diol + S-adenosyl-L-methionine = a 5-methoxy-2-methyl-3-(all-trans-polyprenyl)benzene-1,4-diol + S-adenosyl-L-homocysteine + H(+) [RHEA:28286]
  a 2-demethylmenaquinol + S-adenosyl-L-methionine = a menaquinol + S-adenosyl-L-homocysteine + H(+) [RHEA:42640]
Member: 4-hydroxy-3-polyprenylbenzoate decarboxylase (EC 4.1.1.98). Genes: ubiD (ICHIAU1_03750, A0A679IBH6)
  a 4-hydroxy-3-(all-trans-polyprenyl)benzoate + H(+) = a 2-(all-trans-polyprenyl)phenol + CO2 [RHEA:41680]
Member: 3-demethylubiquinol 3-O-methyltransferase (EC 2.1.1.64); 2-polyprenyl-6-hydroxyphenol methylase (EC 2.1.1.222). Genes: ubiG (ICHIAU1_22800, A0A679HU44)
  a 3-demethylubiquinol + S-adenosyl-L-methionine = a ubiquinol + S-adenosyl-L-homocysteine + H(+) [RHEA:44380]
  a 3-(all-trans-polyprenyl)benzene-1,2-diol + S-adenosyl-L-methionine = a 2-methoxy-6-(all-trans-polyprenyl)phenol + S-adenosyl-L-homocysteine + H(+) [RHEA:31411]
Member: 3-demethoxyubiquinol 3-hydroxylase (EC 1.14.99.60). Genes: coq7 (ICHIAU1_09400, A0A7R6QWF8)
  a 5-methoxy-2-methyl-3-(all-trans-polyprenyl)benzene-1,4-diol + AH2 + O2 = a 3-demethylubiquinol + A + H2O [RHEA:50908]
Other members. Genes: ICHIAU1_01910 (A0A679HUT5), ubiJ (ICHIAU1_05460, A0A679HVQ8), ubiT (ICHIAU1_14310, A0A679I453), ubiV (ICHIAU1_14320, A0A679I536), ubiB (ICHIAU1_06340, A0A679I8Z8), ICHIAU1_00180 (A0A679IAK5), ubiU (ICHIAU1_14330, A0A679IBP9), ubiK (ICHIAU1_05750, A0A679IFL3)
